Bacterial chemotaxis - Pengzhenrongella phosphoraccumulans
KEGG pathway pphp02030
Organism: Pengzhenrongella phosphoraccumulans (Prokaryotes > Bacteria > Actinomycetota > Pengzhenrongella)
Projected from a reference pathway through KEGG orthologs, so not all of it need apply to this organism.
Class: Cellular Processes > Cell motility

## Interactions and regulation (reference wiring, genes placed by orthology)
  VTA80_06275 [cheA] activates VTA80_06240 [cheY]/VTA80_06250 [cheY] and cheB by phosphorylation.
  cheB activates and inhibits VTA80_01470 [mcp] group (VTA80_01470 [mcp], VTA80_06265 [mcp], VTA80_07400 [mcp], VTA80_08030 [mcp], VTA80_08035 [mcp], VTA80_08325 [mcp], VTA80_09845 [mcp], VTA80_10700 [mcp], VTA80_13400 [mcp], VTA80_14765 [mcp]) and VTA80_09895 [aer]/VTA80_15695 [aer] by demethylation.
  VTA80_09895 [aer]/VTA80_15695 [aer] activates the complex of VTA80_06270 [cheW] + VTA80_06275 [cheA].
  VTA80_01470 [mcp] group activates the complex of VTA80_06270 [cheW] + VTA80_06275 [cheA].
  VTA80_06240 [cheY]/VTA80_06250 [cheY] acts indirectly on the complex of fliN + VTA80_06325 [fliM] + fliG.
  The complex of fliN + VTA80_06325 [fliM] + fliG acts indirectly on the complex of VTA80_06340 [motA] + VTA80_06335 [motB].
  VTA80_06255 [cheR] activates and inhibits VTA80_01470 [mcp] group and VTA80_09895 [aer]/VTA80_15695 [aer] by methylation.
  VTA80_06245 [cheX] inhibits VTA80_06240 [cheY]/VTA80_06250 [cheY] by dephosphorylation.
  fliN inhibits VTA80_06240 [cheY]/VTA80_06250 [cheY] by dephosphorylation.
  Maltose activates VTA80_03440 [malE].
  D-Ribose activates VTA80_01690 [rbsB]/VTA80_04195 [rbsB].

## Genes
  VTA80_01470: methyl-accepting chemotaxis protein [K03406]
  VTA80_06265: methyl-accepting chemotaxis protein [K03406]
  VTA80_07400: methyl-accepting chemotaxis protein [K03406]
  VTA80_08030: methyl-accepting chemotaxis protein [K03406]
  VTA80_08035: methyl-accepting chemotaxis protein [K03406]
  VTA80_08325: methyl-accepting chemotaxis protein [K03406]
  VTA80_09845: methyl-accepting chemotaxis protein [K03406]
  VTA80_10700: methyl-accepting chemotaxis protein [K03406]
  VTA80_13400: methyl-accepting chemotaxis protein [K03406]
  VTA80_14765: methyl-accepting chemotaxis protein [K03406]
  VTA80_09895: methyl-accepting chemotaxis protein [K03776]
  VTA80_15695: methyl-accepting chemotaxis protein [K03776]
  VTA80_03440: extracellular solute-binding protein [K10108]
  VTA80_01690: substrate-binding domain-containing protein [K10439]
  VTA80_04195: substrate-binding domain-containing protein [K10439]
  VTA80_06275: chemotaxis protein CheA [K03407; EC 2.7.13.3]
  VTA80_06270: chemotaxis protein CheW [K03408]
  VTA80_06240: response regulator [K03413]
  VTA80_06250: response regulator [K03413]
  VTA80_06245: chemotaxis protein CheX [K03409]
  cheB (VTA80_06260): (GenBank) chemotaxis-specific protein-glutamate methyltransferase CheB [K03412; EC 3.1.1.61, 3.5.1.44]
  VTA80_06255: protein-glutamate O-methyltransferase CheR [K00575; EC 2.1.1.80]
  fliG (VTA80_06385): (GenBank) flagellar motor switch protein FliG [K02410]
  VTA80_06325: flagellar motor switch protein FliM [K02416]
  fliN (VTA80_06320): (GenBank) flagellar motor switch protein FliN [K02417]
  VTA80_06340: MotA/TolQ/ExbB proton channel family protein [K02556]
  VTA80_06335: flagellar motor protein MotB [K02557]
